4-aminobutanoate degradation in Sugiyamaella lignohabitans

Class: Amino-acid degradation. Proteins placed by automatic annotation (unreviewed entries).

Member: succinate-semialdehyde dehydrogenase (NAD(+)) (EC 1.2.1.24); succinate-semialdehyde dehydrogenase [NAD(P)(+)] (EC 1.2.1.16); succinate-semialdehyde dehydrogenase (NADP(+)) (EC 1.2.1.79). Genes: UGA2 (AWJ20_2004, A0A167ESY4)
  succinate semialdehyde + NAD(+) + H2O = succinate + NADH + 2 H(+) [RHEA:13217]
  succinate semialdehyde + NADP(+) + H2O = succinate + NADPH + 2 H(+) [RHEA:13213]
